Glycolysis / Gluconeogenesis in Marinomonas spartinae CECT 8886
Subsystem of EMBL GEMs Marinomonas spartinae CECT 8886, a genome-scale metabolic model of Marinomonas spartinae CECT 8886. It holds 20 reactions and 28 genes.
The model file names no subsystems; reactions are grouped by the subsystem or pathway that their identifiers have in BiGG, VMH, KEGG or MetaCyc, so a group may be only a fragment of its pathway.

1. Alcohol dehydrogenase (ethanol, NADP), EC 1.1.1.1, 1.1.1.184, 1.1.1.2
   Ethanol + Nicotinamide adenine dinucleotide phosphate <=> Acetaldehyde + H+ + Nicotinamide adenine dinucleotide phosphate - reduced  (cytosol)
   Genes: WP_067011753.1 or WP_067016435.1

2. Enolase, EC 4.2.1.11
   D-Glycerate 2-phosphate <=> H2O + Phosphoenolpyruvate  (cytosol)
   Genes: WP_067013849.1

3. Pyruvate kinase, EC 2.7.1.40
   ADP + H+ + Phosphoenolpyruvate => ATP + Pyruvate  (cytosol)
   Genes: WP_067016677.1 or WP_067017869.1

4. Pyruvate dehydrogenase, EC 2.3.1.12
   Coenzyme A + Nicotinamide adenine dinucleotide + Pyruvate => Acetyl-CoA + CO2 + Nicotinamide adenine dinucleotide - reduced  (cytosol)
   Genes: (WP_067011906.1 and WP_067018004.1 and WP_067018006.1) or (WP_067016289.1 and WP_067018004.1 and WP_067018006.1)

5. Phosphoenolpyruvate synthase, EC 2.7.9.2
   ATP + H2O + Pyruvate => AMP + 2 H+ + Phosphoenolpyruvate + Phosphate  (cytosol)
   Genes: WP_067018764.1

6. Fructose-bisphosphate aldolase, EC 4.1.2.13
   D-Fructose 1,6-bisphosphate <=> Dihydroxyacetone phosphate + Glyceraldehyde 3-phosphate  (cytosol)
   Genes: WP_067011475.1

7. Triose-phosphate isomerase, EC 5.3.1.1
   Dihydroxyacetone phosphate <=> Glyceraldehyde 3-phosphate  (cytosol)
   Genes: WP_067013351.1

8. Glyceraldehyde-3-phosphate dehydrogenase, EC 1.2.1.59
   Glyceraldehyde 3-phosphate + Nicotinamide adenine dinucleotide + Phosphate <=> 3-Phospho-D-glyceroyl phosphate + H+ + Nicotinamide adenine dinucleotide - reduced  (cytosol)
   Genes: WP_067016418.1 or WP_067016679.1 or WP_067019208.1

9. Glyceraldehyde-3-phosphate dehydrogenase (NAD(P)+) (phosphorylating), EC 1.2.1.59
   3-Phospho-D-glyceroyl phosphate + H+ + Nicotinamide adenine dinucleotide phosphate - reduced => Glyceraldehyde 3-phosphate + Nicotinamide adenine dinucleotide phosphate + Phosphate  (cytosol)
   Genes: WP_067016418.1

10. Phosphoglycerate kinase, EC 2.7.2.3
   3-Phospho-D-glycerate + ATP <=> 3-Phospho-D-glyceroyl phosphate + ADP  (cytosol)
   Genes: WP_067011477.1

11. Fructose-bisphosphatase, EC 3.1.3.11
   D-Fructose 1,6-bisphosphate + H2O => D-Fructose 6-phosphate + Phosphate  (cytosol)
   Genes: WP_067018500.1 or WP_067018999.1

12. Glucose-6-phosphate isomerase, EC 5.3.1.9
   D-Glucose 6-phosphate <=> D-Fructose 6-phosphate  (cytosol)
   Genes: WP_067020347.1

13. Hexokinase (D-glucose:ATP), EC 2.7.1.2
   ATP + D-Glucose => ADP + D-Glucose 6-phosphate + H+  (cytosol)
   Genes: WP_067013373.1 or WP_067018852.1

14. Phosphoglycerate mutase, EC 5.4.2.12
   D-Glycerate 2-phosphate <=> 3-Phospho-D-glycerate  (cytosol)
   Genes: WP_067012711.1 or WP_067016443.1

15. 1,4-alpha-glucan branching enzyme (glycogen -> bglycogen), EC 2.4.1.18
   Glycogen => Branching glycogen  (cytosol)
   Genes: WP_067015995.1

16. Glycogen phosphorylase, EC 2.4.1.1
   Branching glycogen + Phosphate => D-Glucose 1-phosphate  (cytosol)
   Genes: WP_067019877.1

17. Glucose-1-phosphate adenylyltransferase, EC 2.7.7.27
   ATP + D-Glucose 1-phosphate + H+ => ADPglucose + Diphosphate  (cytosol)
   Genes: WP_067013746.1

18. Glycogen synthase (ADPGlc), EC 2.4.1.21
   ADPglucose => ADP + Glycogen + H+  (cytosol)
   Genes: WP_067013745.1

19. Glycogen phosphorylase
   Glycogen + Phosphate => D-Glucose 1-phosphate  (cytosol)
   Genes: WP_067015995.1 or WP_067019877.1

20. Glycogen debranching enzyme (bglycogen -> glycogen), EC 2.4.1.18
   Branching glycogen => Glycogen  (cytosol)
   Genes: WP_067015992.1

Genes: WP_067011753.1, WP_067016435.1, WP_067013849.1, WP_067011475.1, WP_067018500.1, WP_067018999.1, WP_067016418.1, WP_067016679.1, WP_067019208.1, WP_067015995.1, WP_067019877.1, WP_067013745.1, WP_067015992.1, WP_067013746.1, WP_067013373.1, WP_067018852.1, WP_067011906.1, WP_067018004.1, WP_067018006.1, WP_067016289.1, WP_067020347.1, WP_067011477.1, WP_067012711.1, WP_067016443.1, WP_067018764.1, WP_067016677.1, WP_067017869.1, WP_067013351.1